# Ubiquinone and other terpenoid-quinone biosynthesis - Hydrogenovibrio marinus
KEGG pathway hmar00130
Organism: Hydrogenovibrio marinus (Prokaryotes > Bacteria > other Gammaproteobacteria > Hydrogenovibrio)
The steps and any description are KEGG's general ones. This genome's genes are matched to them by orthology.
Class: Metabolism > Metabolism of cofactors and vitamins

Ubiquinone biosynthesis, prokaryotes, chorismate (+ polyprenyl-PP) => ubiquinol (module M00117, partly present):
Step 1: Chorismate <=> 4-Hydroxybenzoate. Reaction R01302. No gene is listed for this step.
Step 2: 4-Hydroxybenzoate + all-trans-Polyprenyl diphosphate => 4-Hydroxy-3-polyprenylbenzoate. all-trans-Polyprenyl diphosphate + 4-Hydroxybenzoate <=> 4-Hydroxy-3-polyprenylbenzoate + Diphosphate (R05000, EC 2.5.1.39). Catalysed by 4-hydroxybenzoate polyprenyltransferase: ubiA (HVMH_2268).
Step 3: 4-Hydroxy-3-polyprenylbenzoate => 2-Polyprenylphenol. Reaction R04985. No gene is listed for this step.
Step 4: 2-Polyprenylphenol => 2-Polyprenyl-6-hydroxyphenol. 2-Polyprenylphenol + NADPH + H+ + Oxygen <=> 2-Polyprenyl-6-hydroxyphenol + NADP+ + H2O (R08768, EC 1.14.13.240). Catalysed by 2-polyprenylphenol 6-hydroxylase: HVMH_0772.
Step 5: 2-Polyprenyl-6-hydroxyphenol => 2-Polyprenyl-6-methoxyphenol. 2-Polyprenyl-6-hydroxyphenol + S-Adenosyl-L-methionine <=> 2-Polyprenyl-6-methoxyphenol + S-Adenosyl-L-homocysteine (R08769, EC 2.1.1.222). Catalysed by 2-polyprenyl-6-hydroxyphenyl methylase / 3-demethylubiquinone-9 3-methyltransferase: ubiG (HVMH_1196).
Step 6: 2-Polyprenyl-6-methoxyphenol => 2-Methoxy-6-all-trans-polyprenyl-1,4-benzoquinol. 2-Polyprenyl-6-methoxyphenol + Oxygen <=> 2-Methoxy-6-all-trans-polyprenyl-1,4-benzoquinol + H2O (R12658, EC 1.14.13.-). Catalysed by 2-octaprenyl-6-methoxyphenol hydroxylase: HVMH_0771.
Step 7: 2-Methoxy-6-all-trans-polyprenyl-1,4-benzoquinol => 5-Methoxy-2-methyl-3-(all-trans-polyprenyl)benzene-1,4-diol. S-Adenosyl-L-methionine + 2-Methoxy-6-all-trans-polyprenyl-1,4-benzoquinol <=> S-Adenosyl-L-homocysteine + 5-Methoxy-2-methyl-3-(all-trans-polyprenyl)benzene-1,4-diol (R09737, EC 2.1.1.201). Catalysed by demethylmenaquinone methyltransferase / 2-methoxy-6-polyprenyl-1,4-benzoquinol methylase: ubiE (HVMH_1982).
Step 8: 5-Methoxy-2-methyl-3-(all-trans-polyprenyl)benzene-1,4-diol => 3-Demethylubiquinol. Reaction R12067. No gene is listed for this step.
Step 9: 3-Demethylubiquinol => Ubiquinol. S-Adenosyl-L-methionine + 3-Demethylubiquinol <=> S-Adenosyl-L-homocysteine + Ubiquinol (R12657, EC 2.1.1.64). Catalysed by 2-polyprenyl-6-hydroxyphenyl methylase / 3-demethylubiquinone-9 3-methyltransferase: ubiG.

Further reactions:
  1,4-Dihydroxy-2-naphthoate + all-trans-Polyprenyl diphosphate => Demethylmenaquinol. all-trans-Polyprenyl diphosphate + 1,4-Dihydroxy-2-naphthoate <=> Demethylmenaquinol + Diphosphate + CO2 (R10757, EC 2.5.1.74). Catalysed by 1,4-dihydroxy-2-naphthoate polyprenyltransferase: HVMH_1309.
  Demethylmenaquinol => Menaquinol. Demethylmenaquinol + S-Adenosyl-L-methionine <=> Menaquinol + S-Adenosyl-L-homocysteine (R09736, EC 2.1.1.163). Catalysed by demethylmenaquinone methyltransferase / 2-methoxy-6-polyprenyl-1,4-benzoquinol methylase: ubiE.
  2-Polyprenyl-6-methoxyphenol + Oxygen <=> 2-Polyprenyl-6-methoxy-1,4-benzoquinone + H2O (R08773, EC 1.14.13.-). Catalysed by 2-octaprenyl-6-methoxyphenol hydroxylase: HVMH_0771.
  2-Polyprenyl-6-methoxy-1,4-benzoquinone + S-Adenosyl-L-methionine <=> 2-Polyprenyl-3-methyl-6-methoxy-1,4-benzoquinone + S-Adenosyl-L-homocysteine (R08774). Catalysed by demethylmenaquinone methyltransferase / 2-methoxy-6-polyprenyl-1,4-benzoquinol methylase: ubiE.
